LPS lipid A biosynthesis in Kingella denitrificans ATCC 33394

Class: Bacterial outer membrane biogenesis. Proteins placed by automatic annotation (unreviewed entries).

Member: UDP-N-acetylglucosamine diphosphorylase (EC 2.7.7.23); glucosamine-1-phosphate N-acetyltransferase (EC 2.3.1.157). Genes: glmU (HMPREF9098_1563, F0F0C9)
  N-acetyl-alpha-D-glucosamine 1-phosphate + UTP + H(+) = UDP-N-acetyl-alpha-D-glucosamine + diphosphate [RHEA:13509]
  alpha-D-glucosamine 1-phosphate + acetyl-CoA = N-acetyl-alpha-D-glucosamine 1-phosphate + CoA + H(+) [RHEA:13725]
Member: UDP-3-O-(3-hydroxymyristoyl)glucosamine N-acyltransferase (EC 2.3.1.191). Genes: lpxD (HMPREF9098_1465, F0F031)
  a UDP-3-O-[(3R)-3-hydroxyacyl]-alpha-D-glucosamine + a (3R)-hydroxyacyl-[ACP] = a UDP-2-N,3-O-bis[(3R)-3-hydroxyacyl]-alpha-D-glucosamine + holo-[ACP] + H(+) [RHEA:53836]
Member: lipid-A-disaccharide synthase (EC 2.4.1.182). Genes: lpxB (HMPREF9098_1113, F0EZ29)
  a lipid X + a UDP-2-N,3-O-bis[(3R)-3-hydroxyacyl]-alpha-D-glucosamine = a lipid A disaccharide + UDP + H(+) [RHEA:67828]
